DNA replication in Actinoplanes digitatis

Class: Genetic information processing. Proteins placed by automatic annotation (unreviewed entries).

Member: ribonucleoside-diphosphate reductase (EC 1.17.4.1). Genes: BJ971_001031 (A0A7W7MNF1), BJ971_001030 (A0A7W7MNL6)
  a 2'-deoxyribonucleoside 5'-diphosphate + [thioredoxin]-disulfide + H2O = a ribonucleoside 5'-diphosphate + [thioredoxin]-dithiol [RHEA:23252]
